Paroxysmal Nocturnal Hemoglobinuria 1
Mus musculus, Rat Genome Database disease ontology annotations

Identifier: DOID:9004285
Synonyms: PNH1
Parent terms: is a paroxysmal nocturnal hemoglobinuria
Evidence codes: ISO sequence orthology

Genes annotated directly (2):
- Piga (phosphatidylinositol glycan anchor biosynthesis, class A): ISO from OMIM; ISO from ClinVar PMID:24706016
- Pigt (phosphatidylinositol glycan anchor biosynthesis, class T): ISO from ClinVar PMID:25741868
